Molybdopterin biosynthesis in Mesosutterella multiformis

Class: Cofactor biosynthesis. Proteins placed by automatic annotation (unreviewed entries).

Member: molybdopterin synthase (EC 2.8.1.12). Genes: moaE (MESMUL_02610, A0A388S9G8)
  2 [molybdopterin-synthase sulfur-carrier protein]-C-terminal-Gly-aminoethanethioate + cyclic pyranopterin phosphate + H2O = molybdopterin + 2 [molybdopterin-synthase sulfur-carrier protein]-C-terminal Gly-Gly + 2 H(+) [RHEA:26333]
Member: molybdopterin adenylyltransferase (EC 2.7.7.75). Genes: MESMUL_09660 (A0A388SBA3)
  molybdopterin + ATP + H(+) = adenylyl-molybdopterin + diphosphate [RHEA:31331]
Member: molybdopterin molybdotransferase (EC 2.10.1.1). Genes: MESMUL_09820 (A0A388SBE3), MESMUL_02630 (A0A388SBP3)
  adenylyl-molybdopterin + molybdate = Mo-molybdopterin + AMP + H(+) [RHEA:35047]
Member: GTP 3',8-cyclase (EC 4.1.99.22). Genes: moaA (MESMUL_02580, A0A388SDV0)
  GTP + AH2 + S-adenosyl-L-methionine = (8S)-3',8-cyclo-7,8-dihydroguanosine 5'-triphosphate + 5'-deoxyadenosine + L-methionine + A + H(+) [RHEA:49576]
Member: cyclic pyranopterin monophosphate synthase (EC 4.6.1.17). Genes: moaC (MESMUL_07360, A0A388SAN7)
  (8S)-3',8-cyclo-7,8-dihydroguanosine 5'-triphosphate = cyclic pyranopterin phosphate + diphosphate [RHEA:49580]
Other members. Genes: moaD (MESMUL_02620, A0A388S9G5)
